Riboflavin biosynthesis in Limimaricola soesokkakensis

Class: Cofactor biosynthesis. Proteins placed by automatic annotation (unreviewed entries).

Sub-pathway: 2-hydroxy-3-oxobutyl phosphate from D-ribulose 5-phosphate
Step 1 of 1: 3,4-dihydroxy-2-butanone-4-phosphate synthase (EC 4.1.99.12). Genes: ribB (CLV79_104259, A0A1X6Z4R4)
  D-ribulose 5-phosphate = (2S)-2-hydroxy-3-oxobutyl phosphate + formate + H(+) [RHEA:18457]

Sub-pathway: 5-amino-6-(D-ribitylamino)uracil from GTP
Step 1 of 4: GTP cyclohydrolase II (EC 3.5.4.25). Genes: ribA (CLV79_101427, A0A1X6YJA0)
  GTP + 4 H2O = 2,5-diamino-6-hydroxy-4-(5-phosphoribosylamino)-pyrimidine + formate + 2 phosphate + 3 H(+) [RHEA:23704]
Step 2 of 4: diaminohydroxyphosphoribosylaminopyrimidine deaminase (EC 3.5.4.26); 5-amino-6-(5-phosphoribosylamino)uracil reductase (EC 1.1.1.193). Genes: CLV79_103314 (A0A1X6Y858)
  2,5-diamino-6-hydroxy-4-(5-phosphoribosylamino)-pyrimidine + H2O + H(+) = 5-amino-6-(5-phospho-D-ribosylamino)uracil + NH4(+) [RHEA:21868]
  5-amino-6-(5-phospho-D-ribitylamino)uracil + NADP(+) = 5-amino-6-(5-phospho-D-ribosylamino)uracil + NADPH + H(+) [RHEA:17845]

Sub-pathway: riboflavin from 2-hydroxy-3-oxobutyl phosphate and 5-amino-6-(D-ribitylamino)uracil
Step 1 of 2: 6,7-dimethyl-8-ribityllumazine synthase (EC 2.5.1.78). Genes: ribH (CLV79_104260, A0A1X6Z5U6)
  (2S)-2-hydroxy-3-oxobutyl phosphate + 5-amino-6-(D-ribitylamino)uracil = 6,7-dimethyl-8-(1-D-ribityl)lumazine + phosphate + 2 H2O + H(+) [RHEA:26152]
